DNA damage response > nonhomologous end-joining (NHEJ) repair
Helianthus annuus, MapMan bin assignment (PLAZA 5.0)

Identifier: 14.4
Parent bin: DNA damage response
Child terms with annotated genes: DNA damage response > nonhomologous end-joining (NHEJ) repair > Ku70-Ku80 helicase complex (1); DNA damage response > nonhomologous end-joining (NHEJ) repair > KU-helicase-associated DNA exonuclease (WEX) (1); DNA damage response > nonhomologous end-joining (NHEJ) repair > LIG4-XRCC4 ligase complex (2); DNA damage response > nonhomologous end-joining (NHEJ) repair > protein ADP-ribosyltransferase (PARP3) (1); DNA damage response > nonhomologous end-joining (NHEJ) repair > DNA ligase (LIG6) (1)

DNA damage response > nonhomologous end-joining (NHEJ) repair > Ku70-Ku80 helicase complex (1):
- HanXRQChr16g0520161

DNA damage response > nonhomologous end-joining (NHEJ) repair > KU-helicase-associated DNA exonuclease (WEX) (1):
- HanXRQChr01g0022161

DNA damage response > nonhomologous end-joining (NHEJ) repair > LIG4-XRCC4 ligase complex (2):
HanXRQChr05g0141031, HanXRQChr13g0424511

DNA damage response > nonhomologous end-joining (NHEJ) repair > protein ADP-ribosyltransferase (PARP3) (1):
- HanXRQChr13g0397241

DNA damage response > nonhomologous end-joining (NHEJ) repair > DNA ligase (LIG6) (1):
HanXRQChr09g0262461
